Cofactor and Prosthetic Group Biosynthesis in [Acidovorax] ebreus TPSY
Subsystem of KBase model GCF_000022305.1, a genome-scale metabolic model of [Acidovorax] ebreus TPSY. It holds 4 reactions and 6 genes.
The model file names no subsystems; reactions are grouped by the subsystem or pathway that their identifiers have in BiGG, VMH, KEGG or MetaCyc, so a group may be only a fragment of its pathway.

1. Biotin synthase (rxn08180_c0), EC 2.8.1.6
   S-Adenosyl-L-methionine + S + Dethiobiotin => L-Methionine + H+ + BIOT + 5'-Deoxyadenosine  (cytosol)
   Genes: DTPSY_RS09315

2. 2C-methyl-D-erythritol 2,4 cyclodiphosphate dehydratase (rxn05293_c0)
   NADH + H+ + 2-C-methyl-D-erythritol2-4-cyclodiphosphate => H2O + NAD + 1-Hydroxy-2-methyl-2-butenyl 4-diphosphate  (cytosol)
   Genes: DTPSY_RS05425

3. thiazole phosphate synthesis (rxn09310_c0)
   ATP + L-Tyrosine + L-Cysteine + 1-deoxy-D-xylulose5-phosphate => H2O + CO2 + PPi + AMP + L-Alanine + 2 H+ + 4-Methyl-5--2-phosphoethyl-thiazole + 4-Hydroxy-benzylalcohol  (cytosol)
   Genes: DTPSY_RS11735 and DTPSY_RS14175 and DTPSY_RS09730 and DTPSY_RS09735

4. S-adenosylmethione:2-demethylmenaquinone methyltransferase (rxn10094_c0)
   S-Adenosyl-L-methionine + 2-Demethylmenaquinone 8 => S-Adenosyl-homocysteine + H+ + Menaquinone 8  (cytosol)